Organism: Mus musculus (translated from human by orthology)

Regulation collected from pathway and interaction resources:
Ar (Androgen receptor) regulates transcription of [this gene product] [HTRIdb; PMID 20610535]

Target: Rtbdn
Identifier: Q8QZY4
Protein name: Retbindin